Organism: Streptomyces phyllanthi. Proteins placed by automatic annotation (unreviewed entries).

Sub-pathway: 5-oxo-4,5-dihydro-2-furylacetate from catechol
Step 3 of 3: muconolactone Delta-isomerase (EC 5.3.3.4). Genes: FNH04_01330 (A0A5N8VTT1), catC (FNH04_05715, A0A5N8VXJ4)
  (S)-muconolactone = (4,5-dihydro-5-oxofuran-2-yl)-acetate [RHEA:12348]

Pathway: beta-ketoadipate pathway (aromatic compound metabolism) in Streptomyces phyllanthi.
